Path2Models BMID000000142240: Glycine, serine and threonine metabolism
Organism: Ajellomyces capsulata (strain NAm1 / WU24)
26 reactions and 28 genes.
The model assigns no subsystems; reactions are grouped by the KEGG pathway of their KEGG reaction, so a group may be only a fragment of its pathway. Arrows are two-way because the pipeline did not curate directions.

1. L-serine hydro-lyase (adding homocysteine; L-cystathionine-forming) (MNXR1363_i), EC 4.2.1.22
   H2O + L-cystathionine dizwitterion <-> homocysteine zwitterion + L-serine  (intracellular)
   Genes: HCAG_07434

2. Trimethylaminoacetate:L-homosysteine S-methyltransferase (MNXR949_i), EC 2.1.1.5
   homocysteine zwitterion + betaine <-> N,N-dimethylglycine zwitterion + L-methionine zwitterion  (intracellular)
   Genes: HCAG_05565

3. O-phospho-L-serine phosphohydrolase (MNXR4486_i), EC 3.1.3.2, 3.1.3.26, 3.1.3.3, 3.1.3.8
   H2O + O-phospho-L-serine <-> L-serine + phosphate  (intracellular)
   Genes: HCAG_02122

4. 5,10-Methylenetetrahydrofolate:glycine hydroxymethyltransferase (MNXR2619_i), EC 2.1.2.1
   (6R)-5,10-methylenetetrahydrofolate + H2O + glycine <-> L-serine + (6S)-5,6,7,8-tetrahydrofolate  (intracellular)
   Genes: HCAG_07418 or HCAG_02125

5. L-serine ammonia-lyase (MNXR4812_i), EC 4.2.1.13, 4.3.1.15, 4.3.1.17, 4.3.1.19
   NH4(+) + pyruvate <-> L-serine  (intracellular)
   Genes: HCAG_06253 or HCAG_08889

6. CDP-diacylglycerol:L-serine 3-phosphatidyltransferase (MNXR58187_i), EC 2.7.8.8
   H(+) + CMP + 3-sn-phosphatidyl-L-serine <-> a CDP-diacylglycerol + L-serine  (intracellular)
   Genes: HCAG_05314

7. L-serine hydro-lyase [adding 1-C-(indol-3-yl)glycerol 3-phosphate; L-tryptophan and glyceraldehyde-3-phosphate-forming] (MNXR5139_i), EC 4.2.1.20
   H2O + D-glyceraldehyde 3-phosphate + L-tryptophan zwitterion <-> L-serine + (1S,2R)-1-C-(indol-3-yl)glycerol 3-phosphate(2-)  (intracellular)
   Genes: HCAG_05953

8. L-serine hydro-lyase (adding hydrogen sulfide, L-cysteine-forming) (MNXR35532_i), EC 4.2.1.22, 4.4.1.1
   H2O + L-cysteine zwitterion <-> H(+) + L-serine + hydrogen sulfide  (intracellular)
   Genes: HCAG_07434

9. L-Serine:glyoxylate aminotransferase (MNXR5465_i), EC 2.6.1.45
   L-serine + glyoxylate <-> glycine + 3-hydroxypyruvate  (intracellular)
   Genes: HCAG_07418

10. L-Allothreonine acetaldehyde-lyase (MNXR5056_i), EC 4.1.2.48, 4.1.2.49, 4.1.2.5
   glycine + acetaldehyde <-> L-allothreonine zwitterion  (intracellular)
   Genes: HCAG_04514 or HCAG_08470

11. L-threonine acetaldehyde-lyase (glycine-forming) (MNXR5055_i), EC 4.1.2.48, 4.1.2.5
   glycine + acetaldehyde <-> L-threonine zwitterion  (intracellular)
   Genes: HCAG_04514 or HCAG_08470

12. L-threonine ammonia-lyase (2-oxobutanoate-forming) (MNXR5058_i), EC 4.3.1.19
   NH4(+) + 2-oxobutanoate <-> L-threonine zwitterion  (intracellular)
   Genes: HCAG_06253 or HCAG_08889

13. O-phospho-L-homoserine phosphate-lyase (adding water;L-threonine-forming) (MNXR5064_i), EC 4.2.3.1, 4.2.99.2
   O-phosphonato-L-homoserine(2-) + H2O <-> L-threonine zwitterion + phosphate  (intracellular)
   Genes: HCAG_00793

14. glycine:lipoylprotein oxidoreductase (decarboxylating and acceptor-aminomethylating) (MNXR55549_i), EC 1.4.4.2
   CO(2) + S(8)-aminomethyldihydrolipoylprotein <-> glycine + lipoylprotein  (intracellular)
   Genes: HCAG_07571

15. succinyl-CoA:glycine C-succinyltransferase (decarboxylating) (MNXR628_i), EC 2.3.1.37
   H(+) + glycine + succinyl-CoA(5-) <-> CoA + CO(2) + 5-aminolevulinate  (intracellular)
   Genes: HCAG_01937

16. dihydrolipoylprotein:NAD+ oxidoreductase (MNXR2572_i), EC 1.8.1.4
   H(+) + NADH(2-) + lipoylprotein <-> dihydrolipoylprotein + NAD(+)  (intracellular)
   Genes: HCAG_08825

17. S-aminomethyldihydrolipoylprotein:(6S)-tetrahydrofolate aminomethyltransferase (ammonia-forming) (MNXR55550_i), EC 2.1.2.10
   NH4(+) + dihydrolipoylprotein + (6R)-5,10-methylenetetrahydrofolate <-> (6S)-5,6,7,8-tetrahydrofolate + S(8)-aminomethyldihydrolipoylprotein  (intracellular)
   Genes: HCAG_02125 or HCAG_07418

18. 3-Phospho-D-glycerate:NAD+ 2-oxidoreductase (MNXR4184_i), EC 1.1.1.95
   H(+) + NADH(2-) + 3-phospho-hydroxypyruvate <-> 3-phospho-D-glycerate + NAD(+)  (intracellular)
   Genes: HCAG_03111 or HCAG_09020

19. 2-Phospho-D-glycerate 2,3-phosphomutase (MNXR4195_i), EC 5.4.2.1, 5.4.2.4
   3-phospho-D-glycerate <-> 2-phospho-D-glycerate  (intracellular)
   Genes: HCAG_05064 or HCAG_05409

20. ATP:(R)-glycerate 3-phosphotransferase (MNXR2756_i), EC 2.7.1.31
   H(+) + 3-phospho-D-glycerate + ADP <-> D-glycerate + ATP  (intracellular)
   Genes: HCAG_02620

21. L-Homoserine:NAD+ oxidoreductase (MNXR3044_i), EC 1.1.1.3
   H(+) + NADH(2-) + L-aspartate 4-semialdehyde <-> L-homoserine zwitterion + NAD(+)  (intracellular)
   Genes: HCAG_00014

22. L-homoserine:NADP+ oxidoreductase (MNXR3045_i), EC 1.1.1.3
   H(+) + L-aspartate 4-semialdehyde + NADPH <-> L-homoserine zwitterion + NADP(+)  (intracellular)
   Genes: HCAG_00014

23. L-Aspartate-4-semialdehyde:NADP+ oxidoreductase (phosphorylating) (MNXR832_i), EC 1.2.1.11
   H(+) + 4-phosphonato-L-aspartic acid(2-) + NADPH <-> L-aspartate 4-semialdehyde + NADP(+) + phosphate  (intracellular)
   Genes: HCAG_02124

24. ATP:L-aspartate 4-phosphotransferase (MNXR861_i), EC 2.7.2.4
   ATP + L-aspartate(1-) <-> 4-phosphonato-L-aspartic acid(2-) + ADP  (intracellular)
   Genes: HCAG_03101

25. 3-Phosphoserine:2-oxoglutarate aminotransferase (MNXR32268_i), EC 2.6.1.52
   2-oxoglutarate + O-phospho-L-serine <-> 3-phospho-hydroxypyruvate + L-glutamate  (intracellular)
   Genes: HCAG_06856

26. aminoacetone:oxygen oxidoreductase(deaminating) (MNXR314_i), EC 1.4.3.21, 1.4.3.4
   NH4(+) + hydrogen peroxide + methylglyoxal <-> ammonioacetone + H2O + dioxygen  (intracellular)
   Genes: HCAG_01864 or HCAG_07191 or HCAG_07301 or HCAG_07466

Genes: HCAG_05064, HCAG_05409, HCAG_02620, HCAG_03111, HCAG_09020, HCAG_07434, HCAG_04514, HCAG_08470, HCAG_03101, HCAG_06856, HCAG_02122, HCAG_07418, HCAG_02125, HCAG_06253, HCAG_08889, HCAG_00793, HCAG_02124, HCAG_07571, HCAG_01937, HCAG_00014, HCAG_01864, HCAG_07191, HCAG_07301, HCAG_07466, HCAG_08825, HCAG_05314, HCAG_05953, HCAG_05565